Pentose phosphate pathway - Thermoclostridium stercorarium subsp. stercorarium DSM 8532
KEGG pathway css00030
Organism: Thermoclostridium stercorarium subsp. stercorarium DSM 8532 (Prokaryotes > Bacteria > Clostridia > Thermoclostridium)
Projected from a reference pathway through KEGG orthologs, so not all of it need apply to this organism.
Class: Metabolism > Carbohydrate metabolism

The pentose phosphate pathway is a process of glucose turnover that produces NADPH as reducing equivalents and pentoses as essential parts of nucleotides. There are two different phases in the pathway. One is irreversible oxidative phase in which glucose-6P is converted to ribulose-5P by oxidative decarboxylation, and NADPH is generated. The other is reversible non-oxidative phase in which phosphorylated sugars are interconverted to generate xylulose-5P, ribulose-5P, and ribose-5P. Phosphoribosyl pyrophosphate (PRPP) formed from ribose-5P is an activated compound used in the biosynthesis of histidine and purine/pyrimidine nucleotides. This pathway map also shows the Entner-Doudoroff pathway where 6-P-gluconate is dehydrated and then cleaved into pyruvate and glyceraldehyde-3P.

Pentose phosphate pathway (Pentose phosphate cycle) (module M00004, partly present):
Step 1: beta-D-Glucose 6-phosphate => D-Glucono-1,5-lactone 6-phosphate. beta-D-Glucose 6-phosphate + NADP+ <=> D-Glucono-1,5-lactone 6-phosphate + NADPH + H+ (R02736, EC 1.1.1.363, 1.1.1.49). Catalysed by glucose-6-phosphate 1-dehydrogenase: zwf (Cst_c12340). Alternatively: beta-D-Glucose 6-phosphate + NAD+ <=> D-Glucono-1,5-lactone 6-phosphate + NADH + H+ (R10907, EC 1.1.1.363). Catalysed by glucose-6-phosphate 1-dehydrogenase: zwf.
Step 2: D-Glucono-1,5-lactone 6-phosphate => 6-Phospho-D-gluconate. Reaction R02035. No gene is listed for this step.
Step 3: 6-Phospho-D-gluconate => D-Ribulose 5-phosphate. 6-Phospho-D-gluconate + NADP+ <=> D-Ribulose 5-phosphate + CO2 + NADPH + H+ (R01528, EC 1.1.1.44). Catalysed by 6-phosphogluconate dehydrogenase: gnd (Cst_c25260). Alternatively: 6-Phospho-D-gluconate + NAD+ <=> D-Ribulose 5-phosphate + CO2 + NADH + H+ (R10221, EC 1.1.1.343). Catalysed by 6-phosphogluconate dehydrogenase: gnd.
Step 4: D-Ribulose 5-phosphate <=> D-Xylulose 5-phosphate (R01529, EC 5.1.3.1). Catalysed by ribulose-phosphate 3-epimerase: rpe (Cst_c20610).
Step 5: From the product of step 3: D-Ribulose 5-phosphate <=> D-Ribose 5-phosphate. D-Ribose 5-phosphate <=> D-Ribulose 5-phosphate (R01056, EC 5.3.1.6). Catalysed by ribose 5-phosphate isomerase B: Cst_c25640.
Step 6: D-Ribose 5-phosphate + D-Xylulose 5-phosphate <=> Sedoheptulose 7-phosphate + D-Glyceraldehyde 3-phosphate. Sedoheptulose 7-phosphate + D-Glyceraldehyde 3-phosphate <=> D-Ribose 5-phosphate + D-Xylulose 5-phosphate (R01641, EC 2.2.1.1). Catalysed by transketolase: Cst_c10580, Cst_c10590, Cst_c22800, Cst_c22810.
Step 7: Sedoheptulose 7-phosphate + D-Glyceraldehyde 3-phosphate <=> D-Erythrose 4-phosphate + D-Fructose 6-phosphate. Reaction R08575. No gene is listed for this step.
Step 8: D-Erythrose 4-phosphate + D-Xylulose 5-phosphate <=> D-Fructose 6-phosphate + D-Glyceraldehyde 3-phosphate. D-Fructose 6-phosphate + D-Glyceraldehyde 3-phosphate <=> D-Erythrose 4-phosphate + D-Xylulose 5-phosphate (R01067, EC 2.2.1.1). Catalysed by transketolase: Cst_c10580, Cst_c10590, Cst_c22800, Cst_c22810.
Step 9: D-Fructose 6-phosphate <=> alpha-D-Glucose 6-phosphate. alpha-D-Glucose 6-phosphate <=> D-Fructose 6-phosphate (R13199, EC 5.3.1.9). Catalysed by glucose-6-phosphate isomerase: pgiB (Cst_c11030).
Step 10: alpha-D-Glucose 6-phosphate <=> beta-D-Glucose 6-phosphate (R02739, EC 5.3.1.9). Catalysed by glucose-6-phosphate isomerase: pgiB.

Formaldehyde assimilation, ribulose monophosphate pathway (module M00345, partly present):
Step 1: D-Ribulose 5-phosphate + Formaldehyde <=> D-arabino-Hex-3-ulose 6-phosphate. Reaction R05338. No gene is listed for this step.
Step 2: D-arabino-Hex-3-ulose 6-phosphate <=> D-Fructose 6-phosphate. Reaction R05339. No gene is listed for this step.
Step 3: D-Fructose 6-phosphate => D-Fructose 1,6-bisphosphate. ATP + D-Fructose 6-phosphate <=> ADP + D-Fructose 1,6-bisphosphate (R00756, EC 2.7.1.11). Catalysed by 6-phosphofructokinase 1: pfkA (Cst_c14890); ATP-dependent phosphofructokinase / diphosphate-dependent phosphofructokinase: pfp (Cst_c06730), pfkA2 (Cst_c21270).
Step 4: D-Fructose 1,6-bisphosphate <=> D-Glyceraldehyde 3-phosphate. D-Fructose 1,6-bisphosphate <=> Glycerone phosphate + D-Glyceraldehyde 3-phosphate (R01068, EC 4.1.2.13). Catalysed by fructose-bisphosphate aldolase, class II: fba (Cst_c09680).

Further reactions:
  2-Dehydro-3-deoxy-6-phospho-D-gluconate <=> D-Glyceraldehyde 3-phosphate + Pyruvate (R05605, EC 4.1.2.14). Catalysed by 2-dehydro-3-deoxyphosphogluconate aldolase / (4S)-4-hydroxy-2-oxoglutarate aldolase: kdgA (Cst_c08180).
  D-Ribose 5-phosphate <=> 5-Phospho-alpha-D-ribose 1-diphosphate. ATP + D-Ribose 5-phosphate <=> AMP + 5-Phospho-alpha-D-ribose 1-diphosphate (R01049, EC 2.7.6.1). Catalysed by ribose-phosphate pyrophosphokinase: prs (Cst_c14020), prsA (Cst_c25000).
  2-Dehydro-3-deoxy-D-gluconate => 2-Dehydro-3-deoxy-6-phospho-D-gluconate. ATP + 2-Dehydro-3-deoxy-D-gluconate <=> ADP + 2-Dehydro-3-deoxy-6-phospho-D-gluconate (R01541, EC 2.7.1.45). Catalysed by 2-dehydro-3-deoxygluconokinase: Cst_c08190, kdgK (Cst_c25270).
  D-Fructose 6-phosphate <=> D-Fructose 1,6-bisphosphate. Diphosphate + D-Fructose 6-phosphate <=> Orthophosphate + D-Fructose 1,6-bisphosphate (R00764, EC 2.7.1.90). Catalysed by ATP-dependent phosphofructokinase / diphosphate-dependent phosphofructokinase: pfp, pfkA2.
  alpha-D-Glucose 6-phosphate <=> beta-D-Fructose 6-phosphate (R02740, EC 5.3.1.9). Catalysed by glucose-6-phosphate isomerase: pgiB.
  alpha-D-Ribose 1-phosphate <=> D-Ribose 5-phosphate (R01057, EC 5.4.2.2, 5.4.2.7). Catalysed by phosphoglucomutase: pgcA (Cst_c14620); phosphopentomutase: deoB (Cst_c23680).
  2-Deoxy-D-ribose 1-phosphate <=> 2-Deoxy-D-ribose 5-phosphate (R02749, EC 5.4.2.7). Catalysed by phosphopentomutase: deoB.
  2-Deoxy-D-ribose 5-phosphate <=> D-Glyceraldehyde 3-phosphate. 2-Deoxy-D-ribose 5-phosphate <=> D-Glyceraldehyde 3-phosphate + Acetaldehyde (R01066, EC 4.1.2.4). Catalysed by deoxyribose-phosphate aldolase: deoC (Cst_c09230).

Compounds on the reference map, across all species:
Pyruvate; D-Glucose; D-Fructose 6-phosphate; D-Ribose 5-phosphate; D-Glyceraldehyde 3-phosphate; 5-Phospho-alpha-D-ribose 1-diphosphate; D-Ribose; 3-Phospho-D-glycerate; D-Glucono-1,5-lactone; D-Ribulose 5-phosphate; 2-Dehydro-3-deoxy-D-gluconate; beta-D-Glucose; D-Xylulose 5-phosphate; D-Gluconic acid; D-Glycerate; D-Erythrose 4-phosphate; 6-Phospho-D-gluconate; D-Fructose 1,6-bisphosphate; D-Glyceraldehyde; alpha-D-Ribose 1-phosphate; 2-Phospho-D-glycerate; alpha-D-Glucose 6-phosphate; 2-Deoxy-D-ribose 1-phosphate; 2-Deoxy-D-ribose 5-phosphate; D-Ribose 1,5-bisphosphate; beta-D-Glucose 6-phosphate; D-Ribulose 1,5-bisphosphate; 6-Phospho-2-dehydro-D-gluconate; D-Glucono-1,5-lactone 6-phosphate; Deoxyribose; Sedoheptulose; 2-Amino-2-deoxy-D-gluconate; 2-Dehydro-3-deoxy-6-phospho-D-gluconate; Sedoheptulose 7-phosphate; D-arabino-Hex-3-ulose 6-phosphate; 2-Keto-D-gluconic acid; D-Glucosaminate-6-phosphate

Modules complete in this genome:
  Glucuronate degradation, glucuronate => pyruvate + glyceraldehyde-3P (M00061)
  PRPP biosynthesis, ribose-5P => PRPP (M00005)

Related pathways:
  Glycolysis / Gluconeogenesis; Pentose and glucuronate interconversions; Galactose metabolism; Purine metabolism; Pyrimidine metabolism; Histidine metabolism; Glyoxylate and dicarboxylate metabolism; Vitamin B6 metabolism
